Protein modification > phosphorylation > CAMK protein kinase superfamily > protein kinase (CRK)
Chenopodium quinoa, MapMan bin assignment (MapMan store resource 546)

Identifier: 18.4.5.5
Parent bin: Protein modification > phosphorylation > CAMK protein kinase superfamily

Genes assigned to this bin (7):
- aur62001956-ra
- aur62003851-ra
- aur62006023-ra
- aur62018366-ra
- aur62030296-ra
- aur62035602-ra
- aur62035603-ra
